A KEGG organism pathway
Organism: Acidianus brierleyi (Prokaryotes > Archaea > Thermoproteota > Acidianus)
The steps and any description are KEGG's general ones. This genome's genes are matched to them by orthology.
Only part of this genome's gene assignments is listed here.

## Reactions
  Glycerone phosphate => sn-Glycerol 1-phosphate. sn-Glycerol 1-phosphate + NAD+ <=> Glycerone phosphate + NADH + H+ (R05679, EC 1.1.1.261). Catalysed by glycerol-1-phosphate dehydrogenase [NAD(P)+]: DFR85_07315, DFR85_15210.
  sn-Glycerol 1-phosphate => 3-(O-Geranylgeranyl)-sn-glycerol 1-phosphate. Geranylgeranyl diphosphate + sn-Glycerol 1-phosphate <=> Diphosphate + 3-(O-Geranylgeranyl)-sn-glycerol 1-phosphate (R04158, EC 2.5.1.41). Catalysed by phosphoglycerol geranylgeranyltransferase: DFR85_07535.
  Glycerone phosphate => sn-Glycerol 1-phosphate. sn-Glycerol 1-phosphate + NADP+ <=> Glycerone phosphate + NADPH + H+ (R05680, EC 1.1.1.261). Catalysed by glycerol-1-phosphate dehydrogenase [NAD(P)+]: DFR85_07315, DFR85_15210.
  sn-Glycerol 3-phosphate <=> Glycerone phosphate. sn-Glycerol 3-phosphate + FAD <=> Glycerone phosphate + FADH2 (R00848, EC 1.1.5.3). Catalysed by glycerol-3-phosphate dehydrogenase subunit C: DFR85_00065.

Name of this pathway: Glycerophospholipid metabolism - Acidianus brierleyi
KEGG pathway abri00564
Class: Metabolism > Lipid metabolism
